Organism: Populus trichocarpa
Source: MapMan bin assignment (PLAZA 5.0)

Genes assigned to this bin (6):
- LOC18107512 (formin-like protein 18)
- LOC7468685 (formin-like protein 18)
- LOC7487135 (formin-like protein 20)
- LOC7489448 (formin-like protein 13)
- LOC7491911 (formin-like protein 14)
- Potri.006G185601

MapMan bin: Cytoskeleton organisation > microfilament network > actin polymerisation > formin actin filament elongation factor activities > group-II formin
Identifier: 20.2.2.6.2
Parent bin: Cytoskeleton organisation > microfilament network > actin polymerisation > formin actin filament elongation factor activities
